Clusters of the STRING functional association network
Organism: Alistipes indistinctus YIT 12060

Mixed, incl. UmuC domain, and Fibronectin type III: EHB92338.1, EHB92339.1, EHB92340.1, dinB, EHB92362.1
Mixed, incl. Liposaccharide metabolic process, and Lipid transport: EHB93521.1, EHB93043.1, EHB93044.1, EHB93045.1, fabZ, EHB93081.1, EHB93131.1, EHB93172.1, EHB92930.1, lpxK, EHB92254.1, EHB92255.1, EHB92256.1, EHB92257.1, EHB92299.1, EHB92393.1, EHB91474.1, mutS2, EHB91477.1, EHB91479.1, EHB91480.1, EHB91481.1, EHB91546.1, EHB91612.1, kdsB, EHB92092.1, EHB92212.1, EHB91208.1, EHB91209.1, EHB91210.1, EHB91211.1, rsmI, EHB91213.1, EHB91214.1, EHB91215.1, lpxD
Mixed, incl. Liposaccharide metabolic process, and Permease LptG/LptF-related: EHB93521.1, fabZ, EHB93081.1, EHB93131.1, EHB92930.1, lpxK, EHB92254.1, EHB92255.1, EHB92256.1, EHB92257.1, EHB92299.1, EHB92393.1, EHB91546.1, EHB91612.1, kdsB, EHB92092.1, EHB92212.1, EHB91208.1, EHB91209.1, EHB91210.1, EHB91211.1, rsmI, EHB91213.1, EHB91214.1, EHB91215.1, lpxD
Lipid A biosynthesis, and Lipopolysaccharide biosynthesis: fabZ, EHB93081.1, EHB93131.1, EHB92930.1, lpxK, EHB92299.1, EHB92393.1, EHB91546.1, EHB91612.1, kdsB, EHB92092.1, EHB92212.1, lpxD
Lipopolysaccharide biosynthesis, and SIS domain: EHB93131.1, EHB92930.1, lpxK, EHB92393.1, EHB91612.1, kdsB
Mixed, incl. Pyridine nucleotide biosynthetic process, and Cellular modified amino acid metabolic process: EHB93427.1, EHB93144.1, EHB93198.1, ribH, EHB93212.1, panD, panC, nadA, EHB92568.1, EHB92578.1, dut, EHB92618.1, folE, EHB92240.1, EHB92401.1, EHB92430.1, nadE, EHB91397.1, coaE, EHB91418.1, panB, nadK, cobB, EHB91804.1, queE, EHB91938.1, EHB91988.1, ribBA, nadD, EHB92184.1, EHB92220.1, EHB92222.1, coaD
Mixed, incl. Tetrapyrrole methylase, and Polyol metabolic process: EHB91209.1, EHB91210.1, EHB91211.1, rsmI, EHB91213.1
Pyridine nucleotide biosynthetic process, and Pantothenate metabolic process: EHB93198.1, EHB93212.1, panD, panC, nadA, dut, EHB92401.1, EHB92430.1, nadE, coaE, EHB91418.1, panB, nadK, cobB, EHB91804.1, nadD, EHB92184.1, coaD
Pyridine nucleotide biosynthetic process: EHB93198.1, EHB93212.1, nadA, EHB92401.1, EHB92430.1, nadE, EHB91418.1, nadK, cobB, EHB91804.1, nadD
Mixed, incl. Lipid transport, and Cell adhesion: EHB93043.1, EHB93044.1, EHB93045.1, EHB93172.1, EHB91474.1, mutS2, EHB91477.1, EHB91479.1, EHB91480.1, EHB91481.1
Phospholipid transport, and Lipid transport: EHB93043.1, EHB93044.1, EHB93045.1, EHB93172.1, EHB91477.1
Mixed, incl. Cell adhesion, and Peptidase M3A/M3B: EHB91474.1, mutS2, EHB91479.1, EHB91480.1, EHB91481.1
Mixed, incl. Cobalamin metabolic process, and Protein of unknown function DUF1573: EHB92867.1, EHB92868.1, EHB92869.1, EHB91677.1, EHB91678.1, EHB91679.1, EHB91680.1, EHB91681.1
Pyridine nucleotide biosynthetic process: EHB93198.1, nadE, nadK, cobB, EHB91804.1, nadD
Mixed, incl. Iron-type alcohol dehydrogenase-like, and Rhomboid family: EHB91439.1, EHB91441.1, EHB91442.1, EHB91443.1, EHB91444.1, EHB91445.1
Mixed, incl. Isoprene biosynthesis, and DNA catabolic process: ispG, EHB93220.1, dxr, dxs, ispH, EHB92405.1, EHB92412.1, EHB91465.1, EHB91468.1, EHB91469.1, EHB91470.1, EHB91471.1, EHB91472.1, ispD, EHB91631.1, xseA, EHB91634.1, ispE, EHB91686.1, ispF
Isoprene biosynthesis, and Peptidase U32: ispG, dxr, dxs, ispH, EHB91465.1, EHB91468.1, EHB91469.1, EHB91470.1, EHB91471.1, EHB91472.1, ispD, ispE, EHB91686.1, ispF
Isopentenyl diphosphate metabolic process: ispG, ispH, ispD, ispE, ispF
Mixed, incl. Peptidase U32, and Aminoacyltransferase activity: EHB91468.1, EHB91469.1, EHB91470.1, EHB91471.1, EHB91472.1
Mixed, incl. DNA catabolic process, and Transglycosylase SLT domain: EHB93220.1, EHB92405.1, EHB92412.1, EHB91631.1, xseA, EHB91634.1
Mixed, incl. Glycerophospholipid metabolism, and Peptidase M20C, Xaa-His dipeptidase: EHB93353.1, EHB93066.1, EHB93218.1, EHB92986.1, EHB92999.1, EHB92511.1, EHB92512.1, EHB92542.1, EHB92570.1, EHB92229.1, EHB92230.1, EHB92231.1, EHB92234.1, psd, EHB92236.1, EHB92237.1, EHB92262.1, EHB92322.1, EHB91261.1, EHB91262.1, EHB91271.1, EHB91272.1, EHB91273.1, EHB91276.1, EHB91277.1, plsY, EHB91580.1, EHB92218.1, EHB91225.1, EHB91248.1, EHB91249.1, EHB91250.1, EHB91252.1
Mixed, incl. Glycerophospholipid metabolism, and AMP-binding, conserved site: EHB93353.1, EHB93066.1, EHB93218.1, EHB92986.1, EHB92999.1, EHB92511.1, EHB92512.1, EHB92542.1, EHB92234.1, psd, EHB92236.1, EHB92237.1, EHB92262.1, EHB92322.1, EHB91261.1, EHB91262.1, EHB91277.1, plsY, EHB91580.1, EHB91225.1, EHB91248.1, EHB91249.1, EHB91250.1, EHB91252.1
Mixed, incl. Glycerophospholipid metabolism, and AMP-binding, conserved site: EHB93353.1, EHB93066.1, EHB93218.1, EHB92986.1, EHB92999.1, EHB92511.1, EHB92512.1, EHB92542.1, EHB92234.1, psd, EHB92236.1, EHB92237.1, EHB92262.1, EHB92322.1, EHB91277.1, EHB91580.1, EHB91225.1
Glycerophospholipid metabolism, and AMP-binding, conserved site: EHB93353.1, EHB93218.1, EHB92986.1, EHB92234.1, psd, EHB92236.1, EHB92237.1, EHB92262.1, EHB92322.1, EHB91277.1, EHB91580.1, EHB91225.1
Glycerolipid metabolic process, and Phosphate acyltransferases: EHB93218.1, EHB92234.1, psd, EHB92322.1, EHB91277.1
Mixed, incl. Ether lipid metabolism, and Acyl transferase/acyl hydrolase/lysophospholipase: EHB93066.1, EHB92999.1, EHB92511.1, EHB92512.1, EHB92542.1
Mixed, incl. Alditol phosphate metabolic process, and HAD-hyrolase-like: EHB91261.1, plsY, EHB91248.1, EHB91249.1, EHB91250.1, EHB91252.1
Mixed, incl. Peptidase M20C, Xaa-His dipeptidase, and Diacylglycerol/lipid kinase: EHB92570.1, EHB91271.1, EHB91272.1, EHB91273.1, EHB91276.1, EHB92218.1
Mixed, incl. Phosphorelay signal transduction system, and Carboxypeptidase-like, regulatory domain superfamily: EHB93275.1, EHB92871.1, EHB92872.1, EHB92873.1, EHB92874.1, EHB92890.1, EHB92892.1, EHB92903.1, EHB92904.1, EHB92918.1, EHB92921.1, EHB92931.1, EHB92513.1, EHB92529.1, EHB92567.1, EHB92571.1, EHB92572.1, EHB92573.1, EHB92589.1, EHB92590.1, EHB92591.1, EHB92628.1, EHB92629.1, EHB92747.1, EHB92757.1, EHB92781.1, EHB92782.1, EHB92461.1, EHB92462.1, EHB92469.1, EHB92251.1, EHB92292.1, EHB92296.1, EHB92297.1, EHB92326.1, EHB92349.1, EHB92350.1, EHB92394.1, EHB92395.1, EHB91425.1, EHB91426.1, EHB91427.1, EHB91431.1, EHB91432.1, EHB91433.1, EHB91434.1, EHB91435.1, EHB91527.1, EHB91567.1, EHB91596.1, EHB91671.1, EHB91672.1, EHB91827.1, EHB91949.1, EHB91958.1, EHB91959.1, EHB92107.1, gpmI, alaS, EHB91233.1
Mixed, incl. Phosphorelay signal transduction system, and PspC domain: EHB93275.1, EHB92871.1, EHB92872.1, EHB92873.1, EHB92874.1, EHB92890.1, EHB92892.1, EHB92903.1, EHB92904.1, EHB92918.1, EHB92513.1, EHB92529.1, EHB92567.1, EHB92589.1, EHB92590.1, EHB92591.1, EHB92628.1, EHB92629.1, EHB92747.1, EHB92757.1, EHB92781.1, EHB92782.1, EHB92461.1, EHB92462.1, EHB92469.1, EHB92292.1, EHB92349.1, EHB92350.1, EHB92394.1, EHB92395.1, EHB91425.1, EHB91426.1, EHB91427.1, EHB91431.1, EHB91432.1, EHB91433.1, EHB91434.1, EHB91435.1, EHB91527.1, EHB91567.1, EHB91596.1, EHB91671.1, EHB91672.1, EHB91827.1, EHB91949.1, EHB91958.1, EHB91959.1
Phosphorelay signal transduction system, and PspC domain: EHB93275.1, EHB92871.1, EHB92872.1, EHB92873.1, EHB92874.1, EHB92890.1, EHB92892.1, EHB92903.1, EHB92904.1, EHB92918.1, EHB92513.1, EHB92529.1, EHB92567.1, EHB92589.1, EHB92590.1, EHB92591.1, EHB92628.1, EHB92629.1, EHB92747.1, EHB92757.1, EHB92781.1, EHB92782.1, EHB92461.1, EHB92462.1, EHB92469.1, EHB92349.1, EHB92350.1, EHB91431.1, EHB91432.1, EHB91433.1, EHB91434.1, EHB91435.1, EHB91567.1, EHB91596.1, EHB91671.1, EHB91672.1, EHB91827.1, EHB91949.1, EHB91958.1, EHB91959.1
Phosphorelay signal transduction system, and Phosphotransferase system (PTS): EHB93275.1, EHB92871.1, EHB92872.1, EHB92873.1, EHB92874.1, EHB92890.1, EHB92892.1, EHB92903.1, EHB92904.1, EHB92918.1, EHB92513.1, EHB92529.1, EHB92567.1, EHB92589.1, EHB92590.1, EHB92591.1, EHB92628.1, EHB92629.1, EHB92747.1, EHB92757.1, EHB92781.1, EHB92782.1, EHB92461.1, EHB92462.1, EHB92469.1, EHB92349.1, EHB92350.1, EHB91567.1, EHB91596.1, EHB91671.1, EHB91672.1, EHB91827.1, EHB91949.1, EHB91958.1, EHB91959.1
Phosphorelay signal transduction system, and Outer membrane-bounded periplasmic space: EHB92871.1, EHB92872.1, EHB92873.1, EHB92874.1, EHB92890.1, EHB92892.1, EHB92903.1, EHB92904.1, EHB92513.1, EHB92529.1, EHB92567.1, EHB92591.1, EHB92628.1, EHB92629.1, EHB92747.1, EHB92757.1, EHB92782.1, EHB92461.1, EHB92462.1, EHB92469.1, EHB92349.1, EHB92350.1, EHB91567.1, EHB91596.1, EHB91671.1, EHB91672.1, EHB91827.1, EHB91949.1
Phosphorelay signal transduction system: EHB92871.1, EHB92872.1, EHB92873.1, EHB92874.1, EHB92890.1, EHB92892.1, EHB92903.1, EHB92904.1, EHB92513.1, EHB92567.1, EHB92628.1, EHB92629.1, EHB92757.1, EHB92782.1, EHB92461.1, EHB92462.1, EHB92469.1, EHB91567.1, EHB91596.1, EHB91671.1, EHB91672.1, EHB91827.1, EHB91949.1
Signal transduction histidine kinase, dimerisation/phosphoacceptor domain, and OmpR/PhoB-type DNA-binding domain: EHB92871.1, EHB92872.1, EHB92874.1, EHB92890.1, EHB92892.1, EHB92903.1, EHB92904.1, EHB92513.1, EHB92567.1, EHB92782.1, EHB92469.1, EHB91567.1, EHB91596.1, EHB91671.1, EHB91672.1, EHB91827.1, EHB91949.1
Signal transduction histidine kinase, dimerisation/phosphoacceptor domain: EHB92871.1, EHB92872.1, EHB92890.1, EHB92892.1, EHB92513.1, EHB92782.1, EHB92469.1, EHB91596.1, EHB91671.1, EHB91672.1, EHB91949.1
PAS-associated, C-terminal, and Outer membrane-bounded periplasmic space: EHB92872.1, EHB92513.1, EHB92469.1, EHB91596.1, EHB91949.1
Pantothenate metabolic process, and Coenzyme A biosynthesis: panD, panC, dut, coaE, panB, EHB92184.1, coaD
LytTr DNA-binding domain, and Carboxypeptidase-like, regulatory domain superfamily: EHB93275.1, EHB92589.1, EHB92590.1, EHB92781.1, EHB91958.1, EHB91959.1
PspC domain, and Positive regulation of RNA metabolic process: EHB91431.1, EHB91432.1, EHB91433.1, EHB91434.1, EHB91435.1
